A KEGG organism pathway
Organism: Microbacterium binotii (Prokaryotes > Bacteria > Actinomycetota > Microbacterium)
Genes are placed on KEGG's reference pathway by orthology. The organism may not use every step.
Only part of this genome's gene assignments is listed here.

[Reactions]
- L-Aspartate => 4-Phospho-L-aspartate. ATP + L-Aspartate <=> ADP + 4-Phospho-L-aspartate (R00480, EC 2.7.2.4). Catalysed by aspartate kinase: LXM64_04520.
- Pyruvate + L-Aspartate 4-semialdehyde => (2S,4S)-4-Hydroxy-2,3,4,5-tetrahydrodipicolinate. L-Aspartate 4-semialdehyde + Pyruvate <=> (2S,4S)-4-Hydroxy-2,3,4,5-tetrahydrodipicolinate + H2O (R10147, EC 4.3.3.7). Catalysed by 4-hydroxy-tetrahydrodipicolinate synthase: dapA (LXM64_10930), LXM64_15365.
- (2S,4S)-4-Hydroxy-2,3,4,5-tetrahydrodipicolinate => 2,3,4,5-Tetrahydrodipicolinate. 2,3,4,5-Tetrahydrodipicolinate + NAD+ + H2O <=> (2S,4S)-4-Hydroxy-2,3,4,5-tetrahydrodipicolinate + NADH + H+ (R04198, EC 1.17.1.8). Catalysed by 4-hydroxy-tetrahydrodipicolinate reductase: dapB (LXM64_10985).
- (2S,4S)-4-Hydroxy-2,3,4,5-tetrahydrodipicolinate => 2,3,4,5-Tetrahydrodipicolinate. 2,3,4,5-Tetrahydrodipicolinate + NADP+ + H2O <=> (2S,4S)-4-Hydroxy-2,3,4,5-tetrahydrodipicolinate + NADPH + H+ (R04199, EC 1.17.1.8). Catalysed by 4-hydroxy-tetrahydrodipicolinate reductase: dapB.

[Other genes on the map]
- LXM64_04535: aspartate-semialdehyde dehydrogenase [K00133; EC 1.2.1.11]

The pathway described above: Monobactam biosynthesis - Microbacterium binotii
KEGG pathway mbin00261
Class: Metabolism > Biosynthesis of other secondary metabolites
